A KEGG organism pathway
Organism: Orcinus orca (killer whale) (Eukaryotes > Animals > Mammals > Artiodactyla)
Derived from the reference map by orthology, which does not show that the pathway is active here.

Reaction sequence 1:
1) Dolichyl phosphate D-mannose + [Protein]-L-serine => (Man)1 (Ser/Thr)1. Dolichyl phosphate D-mannose + [Protein]-L-serine <=> Dolichyl phosphate + G13027 (R07620, EC 2.4.1.109). Catalysed by dolichyl-phosphate-mannose-protein mannosyltransferase: POMT2 (101271550), POMT1 (101278802).
2) (Man)1 (Ser/Thr)1 => (GlcNAc)1 (Man)1 (Ser/Thr)1. UDP-N-acetyl-D-glucosamine + G13027 <=> UDP + G13087 (R11407, EC 2.4.1.312). Catalysed by protein O-mannose beta-1,4-N-acetylglucosaminyltransferase: POMGNT2 (101273887).
3) (GlcNAc)1 (Man)1 (Ser/Thr)1 => O-mannose core M3. G13087 + UDP-N-acetyl-D-galactosamine <=> O-mannose core M3 + UDP (R12292, EC 2.4.1.313). Catalysed by beta-1,3-N-acetylgalactosaminyltransferase 2: B3GALNT2 (101271023).
4) O-mannose core M3 => Phospho-core M3. O-mannose core M3 + ATP <=> Phospho-core M3 + ADP (R12293, EC 2.7.1.183). Catalysed by glycoprotein-mannosyl O6-kinase: POMK (101288878).
5) New starting compound: CTP + D-Ribitol 5-phosphate => CDP-ribitol. CTP + D-Ribitol 5-phosphate <=> Diphosphate + CDP-ribitol (R02921, EC 2.7.7.40). Catalysed by D-ribitol-5-phosphate cytidylyltransferase: CRPPA (101269182).
6) CDP-ribitol + Phospho-core M3 => (GalNAc)1 (GlcNAc)1 (Man)1 (Rib-ol)1 (P)2 (Ser/Thr)1. Phospho-core M3 + CDP-ribitol <=> G13093 + CMP (R12294, EC 2.7.8.-). Catalysed by fukutin: FKTN (101274596).
7) (GalNAc)1 (GlcNAc)1 (Man)1 (Rib-ol)1 (P)2 (Ser/Thr)1 => (GalNAc)1 (GlcNAc)1 (Man)1 (Rib-ol)2 (P)3 (Ser/Thr)1. G13093 + CDP-ribitol <=> G13094 + CMP (R12295, EC 2.7.8.-). Catalysed by fukutin-related protein: FKRP (101278326).
8) (GalNAc)1 (GlcNAc)1 (Man)1 (Rib-ol)2 (P)3 (Ser/Thr)1 => (GalNAc)1 (GlcNAc)1 (Man)1 (Rib-ol)2 (Xyl)1 (P)3 (Ser/Thr)1. UDP-D-xylose + G13094 <=> UDP + G13095 (R12244, EC 2.4.2.61). Catalysed by alpha-dystroglycan beta1,4-xylosyltransferase: RXYLT1 (101289176).
9) (GalNAc)1 (GlcNAc)1 (Man)1 (Rib-ol)2 (Xyl)1 (P)3 (Ser/Thr)1 => (GalNAc)1 (GlcA)1 (GlcNAc)1 (Man)1 (Rib-ol)2 (Xyl)1 (P)3 (Ser/Thr)1. G13095 + UDP-D-glucuronate <=> G13096 + UDP (R12296, EC 2.4.1.-). Catalysed by beta-1,4-glucuronyltransferase 1: B4GAT1 (101279614).
10) (GalNAc)1 (GlcA)1 (GlcNAc)1 (Man)1 (Rib-ol)2 (Xyl)1 (P)3 (Ser/Thr)1 => (GalNAc)1 (GlcA)1 (GlcNAc)1 (Man)1 (Rib-ol)2 (Xyl)2 (P)3 (Ser/Thr)1. G13096 + UDP-D-xylose <=> G13097 + UDP (R12297, EC 2.4.2.-). Catalysed by glycosyltransferase-like protein LARGE: LARGE1 (101278232), LARGE2 (101288453).
11) (GalNAc)1 (GlcA)1 (GlcNAc)1 (Man)1 (Rib-ol)2 (Xyl)2 (P)3 (Ser/Thr)1 => (GalNAc)1 (GlcA)2 (GlcNAc)1 (Man)1 (Rib-ol)2 (Xyl)2 (P)3 (Ser/Thr)1. G13097 + UDP-D-glucuronate <=> G13098 + UDP (R12298, EC 2.4.1.-). Catalysed by glycosyltransferase-like protein LARGE: LARGE1, LARGE2.

Further reactions:
* (Man)1 (Ser/Thr)1 => (GlcNAc)1 (Man)1 (Ser/Thr)1. UDP-N-acetyl-D-glucosamine + G13027 <=> UDP + G13026 (R07619, EC 2.4.1.-). Catalysed by beta-1,2-N-acetylglucosaminyltransferase: POMGNT1 (101278219).
* (GlcNAc)1 (Man)1 (Ser/Thr)1 => (GlcNAc)2 (Man)1 (Ser/Thr)1. UDP-N-acetyl-D-glucosamine + G13026 <=> UDP + G13028 (R07621, EC 2.4.1.-). Catalysed by mannosyl alpha-1,6-glycoprotein beta-1,6-N-acetyl-glucosaminyltransferase, isozyme B: MGAT5B (101282242).

Other genes on the map:
* B3GAT1 (101272042): galactosylgalactosylxylosylprotein 3-beta-glucuronosyltransferase 1 isoform X3 [K00735; EC 2.4.1.135]
* ST3GAL3 (101287105): CMP-N-acetylneuraminate-beta-1,4-galactoside alpha-2,3-sialyltransferase isoform X1 [K00781; EC 2.4.3.6]
* FUT9 (101282525): 4-galactosyl-N-acetylglucosaminide 3-alpha-L-fucosyltransferase 9 [K03663; EC 2.4.1.152]
* FUT4 (101272321): alpha-(1,3)-fucosyltransferase 4 isoform X2 [K07632; EC 2.4.1.-]
* B4GALT1 (101285364): beta-1,4-galactosyltransferase 1 isoform X1 [K07966; EC 2.4.1.22, 2.4.1.90, 2.4.1.38, 2.4.1.-]
* B4GALT2 (101285582): beta-1,4-galactosyltransferase 2 isoform X3 [K07967; EC 2.4.1.22, 2.4.1.90, 2.4.1.38, 2.4.1.-]
* B4GALT3 (101278293): beta-1,4-galactosyltransferase 3 [K07968; EC 2.4.1.90, 2.4.1.38, 2.4.1.-]
* CHST10 (101280769): carbohydrate 3-sulfotransferase 10 [K09674; EC 2.8.2.-]
* B3GAT2 (101270376): galactosylgalactosylxylosylprotein 3-beta-glucuronosyltransferase 2 isoform X2 [K10157; EC 2.4.1.135]

The pathway described above: Mannose type O-glycan biosynthesis - Orcinus orca (killer whale)
KEGG pathway oor00515
Class: Metabolism > Glycan biosynthesis and metabolism

Biosynthesis of mammalian O-mannosyl glycans is initiated by the transfer of mannose from mannose-P-Dol to serine or threonine residue, followed by extensions with N-acetylglucosamine (GlcNAc) and galactose (Gal) to generate core M1, M2 and M3 glycans. Core M1 and M2 glycans can then be further attached by fucose residues, sialic acid terminals and sulfatded glucuroinc acid terminals. Core M3 glycan is involved in the synthesis of alpha-dystroglycan, a heavily glycosylated protein found in muscle and brain tissues. Core M3 glycan contains a tandem repeat of ribitol 5-phosphate (Rbo5P) and -alpha3-GlcA-beta3-Xyl- repeating structures. Defects of genes encoding core glycans and modified core M3 glycans are associated with various congenital diseases, such as muscular dystrophies caused by reduced O-mannosylation of alpha-dystroglycan in skeletal muscles.

Modules complete in this genome:
* O-glycan biosynthesis, mannose type (core M3) (M00872)
